L-isoleucine biosynthesis in Victivallis vadensis

Class: Amino-acid biosynthesis. Proteins placed by automatic annotation (unreviewed entries).

Sub-pathway: L-isoleucine from 2-oxobutanoate
Step 1 of 4: acetolactate synthase (EC 2.2.1.6). Genes: C8D82_1434 (A0A2U1AFI6), C8D82_10643 (A0A2U1B768), C8D82_10477 (A0A2U1B8D9)
  2 pyruvate + H(+) = (2S)-2-acetolactate + CO2 [RHEA:25249]
Step 2 of 4: ketol-acid reductoisomerase (NADP(+)) (EC 1.1.1.86); ketol-acid reductoisomerase [NAD(P)(+)] (EC 1.1.1.383). Genes: ilvC (C8D82_1315, A0A2U1ALH3)
  (2R)-2,3-dihydroxy-3-methylbutanoate + NADP(+) = (2S)-2-acetolactate + NADPH + H(+) [RHEA:22068]
  (2R,3R)-2,3-dihydroxy-3-methylpentanoate + NADP(+) = (S)-2-ethyl-2-hydroxy-3-oxobutanoate + NADPH + H(+) [RHEA:13493]
Step 3 of 4: dihydroxy-acid dehydratase (EC 4.2.1.9). Genes: ilvD (C8D82_10242, A0A2U1BA14)
  (2R,3R)-2,3-dihydroxy-3-methylpentanoate = (S)-3-methyl-2-oxopentanoate + H2O [RHEA:27694]
  (2R)-2,3-dihydroxy-3-methylbutanoate = 3-methyl-2-oxobutanoate + H2O [RHEA:24809]
Step 4 of 4: branched-chain-amino-acid transaminase (EC 2.6.1.42). Genes: C8D82_11154 (A0A2U1B242)
  L-leucine + 2-oxoglutarate = 4-methyl-2-oxopentanoate + L-glutamate [RHEA:18321]
  L-isoleucine + 2-oxoglutarate = (S)-3-methyl-2-oxopentanoate + L-glutamate [RHEA:24801]
  L-valine + 2-oxoglutarate = 3-methyl-2-oxobutanoate + L-glutamate [RHEA:24813]
